Target: Dnmt1
Organism: Rattus norvegicus (translated from human by orthology)
Identifier: Q9Z330
Protein name: DNA (cytosine-5)-methyltransferase 1

Regulation collected from pathway and interaction resources:
- Phosphorylation at Ser140 by Akt1 [SIGNOR; PMID 21151116]
- Phosphorylation at Ser718 by Prkag2 [PhosphoSite, SIGNOR; PMID 28143904]; Prkag1 [PhosphoSite, SIGNOR; PMID 28143904]; A6JVW1 [PhosphoSite, SIGNOR; PMID 28143904]; Prkaa1 [PhosphoSite, SIGNOR; PMID 28143904]; Prkab1 [PhosphoSite, SIGNOR; PMID 28143904]; A0A0G2JVK3 [PhosphoSite, SIGNOR; PMID 28143904]; Prkaa2 [PhosphoSite, SIGNOR; PMID 28143904]; Mtor [HPRD, PhosphoSite, phosphoELM]
- Phosphorylation at Ser958 by A0A8I6A6S0 [PhosphoSite]